Organism: Homo sapiens

Components:
- ZNF37A (Zinc finger protein 37A, UniProt P17032)
- TRIM28 (Transcription intermediary factor 1-beta, UniProt Q13263)
- ZNF124 (Zinc finger protein 124, UniProt Q15973)
- ZNF674 (Zinc finger protein 674, UniProt Q2M3X9)
- KRABD4 (KRAB domain-containing protein 4, UniProt Q5JUW0)
- KRABD5 (KRAB domain-containing protein 5, UniProt Q7Z2F6)

hu.MAP: huMAP3_06286.1
Evidence: machine learning method evidence used in automatic assertion (ECO:0008004)

Complex: Predicted complex KRABD4-KRABD5-TRIM28-ZNF124 and others
Complex Portal accession: CPX-18517